A KEGG organism pathway
Organism: Blautia luti (Prokaryotes > Bacteria > Clostridia > Blautia)
The steps and any description are KEGG's general ones. This genome's genes are matched to them by orthology.
Only part of this genome's gene assignments is listed here.

Reaction sequence 1 (genes listed for only part of it):
(1) 5-Phospho-alpha-D-ribose 1-diphosphate + L-Glutamine => 5-Phosphoribosylamine. 5-Phosphoribosylamine + Diphosphate + L-Glutamate <=> L-Glutamine + 5-Phospho-alpha-D-ribose 1-diphosphate + H2O (R01072, EC 2.4.2.14). Catalysed by amidophosphoribosyltransferase: purF (Blut17040_10590).
(2) 5-Phosphoribosylamine => 5'-Phosphoribosylglycinamide. ATP + 5-Phosphoribosylamine + Glycine <=> ADP + Orthophosphate + 5'-Phosphoribosylglycinamide (R04144, EC 6.3.4.13). Catalysed by phosphoribosylamine---glycine ligase: purD (Blut17040_08800).
(3) 5'-Phosphoribosylglycinamide => 5'-Phosphoribosyl-N-formylglycinamide. 10-Formyltetrahydrofolate + 5'-Phosphoribosylglycinamide <=> Tetrahydrofolate + 5'-Phosphoribosyl-N-formylglycinamide (R04325, EC 2.1.2.2). Catalysed by phosphoribosylglycinamide formyltransferase 1: purN (Blut17040_08790).
(4) 5'-Phosphoribosyl-N-formylglycinamide => 2-(Formamido)-N1-(5'-phosphoribosyl)acetamidine. ATP + 5'-Phosphoribosyl-N-formylglycinamide + L-Glutamine + H2O <=> ADP + Orthophosphate + 2-(Formamido)-N1-(5'-phosphoribosyl)acetamidine + L-Glutamate (R04463, EC 6.3.5.3). Catalysed by phosphoribosylformylglycinamidine synthase: Blut17040_25180.
(5) 2-(Formamido)-N1-(5'-phosphoribosyl)acetamidine => Aminoimidazole ribotide. ATP + 2-(Formamido)-N1-(5'-phosphoribosyl)acetamidine <=> ADP + Orthophosphate + Aminoimidazole ribotide (R04208, EC 6.3.3.1). Catalysed by phosphoribosylformylglycinamidine cyclo-ligase: purM (Blut17040_08780).
(6) Aminoimidazole ribotide => 5-Carboxyamino-1-(5-phospho-D-ribosyl)imidazole. Reaction R07404.
(7) 5-Carboxyamino-1-(5-phospho-D-ribosyl)imidazole <=> 1-(5-Phospho-D-ribosyl)-5-amino-4-imidazolecarboxylate (R07405, EC 5.4.99.18). Catalysed by 5-(carboxyamino)imidazole ribonucleotide mutase: purE (Blut17040_08770).
(8) 1-(5-Phospho-D-ribosyl)-5-amino-4-imidazolecarboxylate <=> 1-(5'-Phosphoribosyl)-5-amino-4-(N-succinocarboxamide)-imidazole. ATP + 1-(5-Phospho-D-ribosyl)-5-amino-4-imidazolecarboxylate + L-Aspartate <=> ADP + Orthophosphate + 1-(5'-Phosphoribosyl)-5-amino-4-(N-succinocarboxamide)-imidazole (R04591, EC 6.3.2.6). Catalysed by phosphoribosylaminoimidazole-succinocarboxamide synthase: Blut17040_18700.
(9) 1-(5'-Phosphoribosyl)-5-amino-4-(N-succinocarboxamide)-imidazole <=> 1-(5'-Phosphoribosyl)-5-amino-4-imidazolecarboxamide. 1-(5'-Phosphoribosyl)-5-amino-4-(N-succinocarboxamide)-imidazole <=> Fumarate + 1-(5'-Phosphoribosyl)-5-amino-4-imidazolecarboxamide (R04559, EC 4.3.2.2). Catalysed by adenylosuccinate lyase: purB (Blut17040_24090).
(10) 1-(5'-Phosphoribosyl)-5-amino-4-imidazolecarboxamide => 1-(5'-Phosphoribosyl)-5-formamido-4-imidazolecarboxamide. 10-Formyltetrahydrofolate + 1-(5'-Phosphoribosyl)-5-amino-4-imidazolecarboxamide <=> Tetrahydrofolate + 1-(5'-Phosphoribosyl)-5-formamido-4-imidazolecarboxamide (R04560, EC 2.1.2.3). Catalysed by phosphoribosylaminoimidazolecarboxamide formyltransferase / IMP cyclohydrolase: Blut17040_07370.
(11) 1-(5'-Phosphoribosyl)-5-formamido-4-imidazolecarboxamide <=> IMP. IMP + H2O <=> 1-(5'-Phosphoribosyl)-5-formamido-4-imidazolecarboxamide (R01127, EC 3.5.4.10). Catalysed by phosphoribosylaminoimidazolecarboxamide formyltransferase / IMP cyclohydrolase: Blut17040_07370; IMP cyclohydrolase: Blut17040_07360.

Reaction sequence 2 (genes listed for only part of it):
(1) IMP => Xanthosine 5'-phosphate. IMP + NAD+ + H2O <=> Xanthosine 5'-phosphate + NADH + H+ (R01130, EC 1.1.1.205). Catalysed by IMP dehydrogenase: guaB (Blut17040_07340).
(2) Xanthosine 5'-phosphate => GMP. ATP + Xanthosine 5'-phosphate + Ammonia <=> AMP + Diphosphate + GMP (R01230, EC 6.3.5.2). Catalysed by GMP synthase (glutamine-hydrolysing): guaA (Blut17040_31790). Alternatively: ATP + Xanthosine 5'-phosphate + L-Glutamine + H2O <=> AMP + Diphosphate + GMP + L-Glutamate (R01231, EC 6.3.5.2). Catalysed by GMP synthase (glutamine-hydrolysing): guaA.
(3) GMP <=> GDP. ATP + GMP <=> ADP + GDP (R00332, EC 2.7.4.8). Catalysed by guanylate kinase: gmk (Blut17040_12670).
(4) GDP <=> GTP. Reaction R00330.

Reaction sequence 3 (genes listed for only part of it):
(1) AMP => IMP. Reaction R00181.
(2) IMP => Inosine. Reaction R01126.
(3) From the substrate of step 1: AMP => Adenosine. Reaction R00183.
(4) Adenosine => Inosine. Adenosine + H2O <=> Inosine + Ammonia (R01560, EC 3.5.4.4). Catalysed by purine-nucleoside/S-methyl-5'-thioadenosine phosphorylase / adenosine deaminase: pgeF (Blut17040_19350).
(5) Inosine <=> Hypoxanthine. Inosine + Orthophosphate <=> Hypoxanthine + alpha-D-Ribose 1-phosphate (R01863, EC 2.4.2.1). Catalysed by purine-nucleoside phosphorylase: deoD (Blut17040_03750); purine-nucleoside/S-methyl-5'-thioadenosine phosphorylase / adenosine deaminase: pgeF.
(6) Hypoxanthine => Xanthine. Hypoxanthine + NAD+ + H2O <=> Xanthine + NADH + H+ (R01768, EC 1.17.1.4). Catalysed by xanthine dehydrogenase molybdenum-binding subunit: xdhA (Blut17040_19680); xanthine dehydrogenase FAD-binding subunit: xdhB (Blut17040_19670); xanthine dehydrogenase iron-sulfur-binding subunit: Blut17040_19660.
(7) Xanthine => Urate. Xanthine + NAD+ + H2O <=> Urate + NADH + H+ (R02103, EC 1.17.1.4). Catalysed by xanthine dehydrogenase molybdenum-binding subunit: xdhA; xanthine dehydrogenase FAD-binding subunit: xdhB; xanthine dehydrogenase iron-sulfur-binding subunit: Blut17040_19660.

Reaction sequence 4 (genes listed for only part of it):
(1) IMP => N6-(1,2-Dicarboxyethyl)-AMP. GTP + IMP + L-Aspartate <=> GDP + Orthophosphate + N6-(1,2-Dicarboxyethyl)-AMP (R01135, EC 6.3.4.4). Catalysed by adenylosuccinate synthase: Blut17040_24080.
(2) N6-(1,2-Dicarboxyethyl)-AMP => AMP. N6-(1,2-Dicarboxyethyl)-AMP <=> Fumarate + AMP (R01083, EC 4.3.2.2). Catalysed by adenylosuccinate lyase: purB.
(3) AMP <=> ADP. ATP + AMP <=> 2 ADP (R00127, EC 2.7.4.3). Catalysed by adenylate kinase: Blut17040_25360.
(4) ADP <=> ATP. Reaction R00331.

Reaction sequence 5 (genes listed for only part of it):
(1) GMP => Guanosine. Reaction R01227.
(2) Guanosine <=> Guanine. Guanosine + Orthophosphate <=> Guanine + alpha-D-Ribose 1-phosphate (R02147, EC 2.4.2.1). Catalysed by purine-nucleoside phosphorylase: deoD; purine-nucleoside/S-methyl-5'-thioadenosine phosphorylase / adenosine deaminase: pgeF.
(3) Guanine => Xanthine. Guanine + H2O <=> Xanthine + Ammonia (R01676, EC 3.5.4.3). Catalysed by guanine deaminase: Blut17040_03790.
(4) Xanthine => Urate. Reaction R02103 (xdhA, xdhB, Blut17040_19660), as in step 7 of reaction sequence 3.

Further reactions:
* D-Ribose 5-phosphate => 5-Phospho-alpha-D-ribose 1-diphosphate. ATP + D-Ribose 5-phosphate <=> AMP + 5-Phospho-alpha-D-ribose 1-diphosphate (R01049, EC 2.7.6.1). Catalysed by ribose-phosphate pyrophosphokinase: Blut17040_02870, Blut17040_19340.
* 1-(5'-Phosphoribosyl)-5-amino-4-imidazolecarboxamide <=> 5-Amino-4-imidazolecarboxyamide. 1-(5'-Phosphoribosyl)-5-amino-4-imidazolecarboxamide + Diphosphate <=> 5-Amino-4-imidazolecarboxyamide + 5-Phospho-alpha-D-ribose 1-diphosphate (R04378, EC 2.4.2.7). Catalysed by adenine phosphoribosyltransferase: Blut17040_21460.
* Adenine => Hypoxanthine. Adenine + H2O <=> Hypoxanthine + Ammonia (R01244, EC 3.5.4.2). Catalysed by adenine deaminase: ade (Blut17040_07530).
* Hypoxanthine => IMP. IMP + Diphosphate <=> Hypoxanthine + 5-Phospho-alpha-D-ribose 1-diphosphate (R01132, EC 2.4.2.8). Catalysed by hypoxanthine phosphoribosyltransferase: hpt (Blut17040_06600).
* Adenine <=> Deoxyadenosine. Deoxyadenosine + Orthophosphate <=> Adenine + 2-Deoxy-D-ribose 1-phosphate (R02557, EC 2.4.2.1). Catalysed by purine-nucleoside phosphorylase: deoD.
* dAMP <=> dADP. ATP + dAMP <=> ADP + dADP (R01547, EC 2.7.4.3). Catalysed by adenylate kinase: Blut17040_25360.
* Deoxyinosine <=> Hypoxanthine. Deoxyinosine + Orthophosphate <=> Hypoxanthine + 2-Deoxy-D-ribose 1-phosphate (R02748, EC 2.4.2.1). Catalysed by purine-nucleoside phosphorylase: deoD.
* AMP <=> Adenine. AMP + Diphosphate <=> Adenine + 5-Phospho-alpha-D-ribose 1-diphosphate (R00190, EC 2.4.2.7). Catalysed by adenine phosphoribosyltransferase: Blut17040_21460.
* Adenosine <=> Adenine. Adenosine + Orthophosphate <=> Adenine + alpha-D-Ribose 1-phosphate (R01561, EC 2.4.2.1). Catalysed by purine-nucleoside phosphorylase: deoD; purine-nucleoside/S-methyl-5'-thioadenosine phosphorylase / adenosine deaminase: pgeF.
* Xanthine => Xanthosine 5'-phosphate. Xanthosine 5'-phosphate + Diphosphate <=> Xanthine + 5-Phospho-alpha-D-ribose 1-diphosphate (R02142, EC 2.4.2.22, 2.4.2.8). Catalysed by hypoxanthine phosphoribosyltransferase: hpt; xanthine phosphoribosyltransferase: Blut17040_25230.
* Xanthosine <=> Xanthine. Xanthosine + Orthophosphate <=> Xanthine + alpha-D-Ribose 1-phosphate (R02297, EC 2.4.2.1). Catalysed by purine-nucleoside phosphorylase: deoD.
* Urea => HCO3- + Ammonia. Urea + 2 H2O <=> HCO3- + 2 Ammonia (R13420, EC 3.5.1.5). Catalysed by urease subunit alpha: ureB (Blut17040_29840); urease subunit beta: Blut17040_29850; urease subunit gamma: ureA (Blut17040_29860).
* Carbamoyl phosphate => HCO3- + Ammonia. ATP + Ammonia + HCO3- <=> ADP + Carbamoyl phosphate + H2O (R00150, EC 2.7.2.2). Catalysed by carbamate kinase: arcC_1 (Blut17040_19610), arcC_2 (Blut17040_27870).
* P1,P4-Bis(5'-adenosyl)tetraphosphate => ADP. P1,P4-Bis(5'-adenosyl)tetraphosphate + H2O <=> 2 ADP (R00125, EC 3.6.1.41). Catalysed by bis(5'-nucleosyl)-tetraphosphatase (symmetrical): yqeK (Blut17040_15490).
* ATP => 3',5'-Cyclic AMP. ATP <=> 3',5'-Cyclic AMP + Diphosphate (R00089, EC 4.6.1.1). Catalysed by adenylate cyclase: Blut17040_04630.
* ATP => dATP. ATP + Formate <=> dATP + CO2 + H2O (R11634, EC 1.1.98.6). Catalysed by ribonucleoside-triphosphate reductase (formate): nrdD (Blut17040_27880), Blut17040_28070.
* Guanine => GMP. GMP + Diphosphate <=> Guanine + 5-Phospho-alpha-D-ribose 1-diphosphate (R01229, EC 2.4.2.22, 2.4.2.8). Catalysed by hypoxanthine phosphoribosyltransferase: hpt; xanthine phosphoribosyltransferase: Blut17040_25230.
* dGTP => dGMP. dGTP + H2O <=> dGMP + Diphosphate (R01855, EC 3.6.1.-). Catalysed by XTP/dITP diphosphohydrolase: Blut17040_03720.
* dGMP <=> dGDP. ATP + dGMP <=> ADP + dGDP (R02090, EC 2.7.4.8). Catalysed by guanylate kinase: gmk.
* N6-Succino-2-amino-2'-deoxyadenylate => dZMP. N6-Succino-2-amino-2'-deoxyadenylate <=> dZMP + Fumarate (R12851, EC 4.3.2.2). Catalysed by adenylosuccinate lyase: purB.
* dZMP => dZDP. dZMP + ATP <=> dZDP + ADP (R12852, EC 2.7.4.8). Catalysed by guanylate kinase: gmk.
* Deoxyguanosine <=> Guanine. Deoxyguanosine + Orthophosphate <=> Guanine + 2-Deoxy-D-ribose 1-phosphate (R01969, EC 2.4.2.1). Catalysed by purine-nucleoside phosphorylase: deoD.
* dGTP => Deoxyguanosine. dGTP + H2O <=> Deoxyguanosine + Triphosphate (R01856, EC 3.1.5.1). Catalysed by dGTPase: Blut17040_09160.
* GTP => Guanosine 3'-diphosphate 5'-triphosphate. ATP + GTP <=> AMP + Guanosine 3'-diphosphate 5'-triphosphate (R00429, EC 2.7.6.5). Catalysed by GTP diphosphokinase / guanosine-3',5'-bis(diphosphate) 3'-diphosphatase: Blut17040_21450; GTP pyrophosphokinase: Blut17040_00080, Blut17040_13520, Blut17040_15690, Blut17040_23340, Blut17040_34040.
* Guanosine 3'-diphosphate 5'-triphosphate <=> Guanosine 3',5'-bis(diphosphate). Guanosine 3'-diphosphate 5'-triphosphate + H2O <=> Guanosine 3',5'-bis(diphosphate) + Orthophosphate (R03409, EC 3.6.1.11, 3.6.1.40). Catalysed by exopolyphosphatase / guanosine-5'-triphosphate,3'-diphosphate pyrophosphatase: Blut17040_09280.
* Guanosine 3',5'-bis(diphosphate) <=> GDP. Guanosine 3',5'-bis(diphosphate) + H2O <=> GDP + Diphosphate (R00336, EC 3.1.7.2). Catalysed by GTP diphosphokinase / guanosine-3',5'-bis(diphosphate) 3'-diphosphatase: Blut17040_21450.
* GTP => 3',5'-Cyclic GMP. GTP <=> 3',5'-Cyclic GMP + Diphosphate (R00434, EC 4.6.1.1). Catalysed by adenylate cyclase: Blut17040_04630.
* GTP => dGTP. GTP + Formate <=> dGTP + CO2 + H2O (R11633, EC 1.1.98.6). Catalysed by ribonucleoside-triphosphate reductase (formate): nrdD, Blut17040_28070.
* ITP => IMP. ITP + H2O <=> IMP + Diphosphate (R00720, EC 3.6.1.66). Catalysed by XTP/dITP diphosphohydrolase: Blut17040_03720.
* ADP-ribose => D-Ribose 5-phosphate. ADP-ribose + H2O <=> AMP + D-Ribose 5-phosphate (R01054, EC 3.6.1.13, 3.6.1.-). Catalysed by ADP-ribose diphosphatase: Blut17040_28530.
* alpha-D-Ribose 1-phosphate <=> D-Ribose 5-phosphate (R01057, EC 5.4.2.2, 5.4.2.7). Catalysed by phosphoglucomutase: Blut17040_01130, Blut17040_02250; phosphopentomutase: deoB (Blut17040_23090).
* XTP => Xanthosine 5'-phosphate. XTP + H2O <=> Xanthosine 5'-phosphate + Diphosphate (R02720, EC 3.6.1.66). Catalysed by XTP/dITP diphosphohydrolase: Blut17040_03720.
* dITP => 2'-Deoxyinosine 5'-phosphate. dITP + H2O <=> 2'-Deoxyinosine 5'-phosphate + Diphosphate (R03531, EC 3.6.1.66). Catalysed by XTP/dITP diphosphohydrolase: Blut17040_03720.
* Sulfate => Adenylyl sulfate. ATP + Sulfate <=> Diphosphate + Adenylyl sulfate (R00529, EC 2.7.7.4). Catalysed by bifunctional enzyme CysN/CysC: Blut17040_30560; sulfate adenylyltransferase subunit 2: cysD (Blut17040_30570).
* Adenylyl sulfate => 3'-Phosphoadenylyl sulfate. ATP + Adenylyl sulfate <=> ADP + 3'-Phosphoadenylyl sulfate (R00509, EC 2.7.1.25). Catalysed by bifunctional enzyme CysN/CysC: Blut17040_30560.

The pathway described above: Purine metabolism - Blautia luti
KEGG pathway blui00230
Class: Metabolism > Nucleotide metabolism

Modules complete in this genome:
* PRPP biosynthesis, ribose-5P => PRPP (M00005)
